A KEGG organism pathway
Organism: Dietzia sp. JS16-p6b (Prokaryotes > Bacteria > Actinomycetota > Dietzia)
Projected from a reference pathway through KEGG orthologs, so not all of it need apply to this organism.

Reaction sequence 1:
(1) Very-long-chain acyl-CoA => Very-long-chain alpha-carboxyacyl-CoA. ATP + Very-long-chain acyl-CoA + HCO3- <=> ADP + Orthophosphate + Very-long-chain alpha-carboxyacyl-CoA (R13256, EC 6.4.1.-). Catalysed by acetyl-CoA/propionyl-CoA/long-chain acyl-CoA carboxylase, biotin carboxylase, biotin carboxyl carrier protein: CT688_04470; long-chain acyl-CoA carboxylase carboxyl transferase subunit: CT688_01475; propionyl-CoA/long-chain acyl-CoA carboxylase carboxyl transferase subunit: CT688_04485; acyl-CoA carboxylase epsilon subunit: CT688_04480.
(2) New starting compound: Meromycolic acid => Meromycoloyl-[acp Pks13]. ATP + Meromycolic acid + Acyl-carrier protein <=> AMP + Diphosphate + Meromycoloyl-[acp Pks13] (R13274, EC 6.2.1.-). Catalysed by fatty acyl-AMP ligase FadD32: CT688_01465.
(3) Meromycoloyl-[acp Pks13] + Very-long-chain alpha-carboxyacyl-CoA + alpha,alpha-Trehalose => Trehalose mycolic-beta-ketoester. Meromycoloyl-[acp] + Very-long-chain alpha-carboxyacyl-CoA + alpha,alpha-Trehalose <=> Trehalose mycolic-beta-ketoester + CoA + CO2 + Acyl-carrier protein (R13275). Catalysed by polyketide synthase 13: CT688_01470.
(4) Trehalose mycolic-beta-ketoester => Trehalose monomycolate. Trehalose monomycolate + NADP+ <=> Trehalose mycolic-beta-ketoester + NADPH + H+ (R13276). Catalysed by mycolic acid reductase: CT688_05290.
(5) Trehalose monomycolate => Trehalose dimycolate. 2 Trehalose monomycolate <=> alpha,alpha-Trehalose + Trehalose dimycolate (R13277, EC 2.3.1.122). Catalysed by diacylglycerol O-acyltransferase / trehalose O-mycolyltransferase / mycolyltransferase Ag85: CT688_01445, CT688_11850, CT688_16000, CT688_13920.
(6) From the product of step 4: Trehalose monomycolate => mAGP. Trehalose monomycolate + AGP <=> alpha,alpha-Trehalose + mAGP (R13278, EC 2.3.1.-). Catalysed by diacylglycerol O-acyltransferase / trehalose O-mycolyltransferase / mycolyltransferase Ag85: CT688_01445, CT688_11850, CT688_16000, CT688_13920.
(7) From the product of step 4: Trehalose monomycolate + D-Glucose => Glucose monomycolate. Trehalose monomycolate + D-Glucose <=> alpha,alpha-Trehalose + Glucose monomycolate (R13280, EC 2.3.1.-). Catalysed by diacylglycerol O-acyltransferase / trehalose O-mycolyltransferase / mycolyltransferase Ag85: CT688_01445, CT688_11850, CT688_16000, CT688_13920.

Further reactions:
- Acetyl-CoA => Malonyl-CoA. ATP + Acetyl-CoA + HCO3- <=> ADP + Orthophosphate + Malonyl-CoA (R00742, EC 6.4.1.2). Catalysed by acetyl-CoA/propionyl-CoA/long-chain acyl-CoA carboxylase, biotin carboxylase, biotin carboxyl carrier protein: CT688_04470; acetyl-CoA/propionyl-CoA carboxylase carboxyl transferase subunit: CT688_06000.
- Malonyl-CoA + Acyl-carrier protein => Malonyl-[acyl-carrier protein]. Malonyl-CoA + Acyl-carrier protein <=> CoA + Malonyl-[acyl-carrier protein] (R01626, EC 2.3.1.39, 2.3.1.-). Catalysed by [acyl-carrier-protein] S-malonyltransferase: CT688_06010; fatty acid synthase, bacteria type: CT688_05105.
- Long-chain trans-2-enoyl-[acyl-carrier protein] => Long-chain acyl-[acyl-carrier protein]. Long-chain acyl-[acyl-carrier protein] + NAD+ <=> Long-chain trans-2-enoyl-[acyl-carrier protein] + NADH + H+ (R13261, EC 1.3.1.118). Catalysed by meromycolic acid enoyl-[acyl-carrier protein] reductase: CT688_08065.
- Very-long-chain 3-oxoacyl-[acyl-carrier protein] => Very-long-chain (3R)-3-hydroxyacyl-[acyl-carrier protein]. Very-long-chain (3R)-3-hydroxyacyl-[acyl-carrier protein] + NADP+ <=> Very-long-chain 3-oxoacyl-[acyl-carrier protein] + NADPH + H+ (R13263, EC 1.1.1.-). Catalysed by meromycolic acid 3-oxoacyl-[acyl-carrier protein] reductase: CT688_08070.
- Very-long-chain trans-2-enoyl-[acyl-carrier protein] => Very-long-chain acyl-[acyl-carrier protein]. Very-long-chain acyl-[acyl-carrier protein] + NAD+ <=> Very-long-chain trans-2-enoyl-[acyl-carrier protein] + NADH + H+ (R13265, EC 1.3.1.118). Catalysed by meromycolic acid enoyl-[acyl-carrier protein] reductase: CT688_08065.
- Ultra-long-chain mono-unsaturated 3-oxo-fatty acyl-[acyl-carrier protein] => Ultra-long-chain mono-unsaturated (3R)-3-hydroxyacyl-[acyl-carrier protein]. Ultra-long-chain mono-unsaturated (3R)-3-hydroxyacyl-[acyl-carrier protein] + NADP+ <=> Ultra-long-chain mono-unsaturated 3-oxo-fatty acyl-[acyl-carrier protein] + NADPH + H+ (R13267, EC 1.1.1.-). Catalysed by meromycolic acid 3-oxoacyl-[acyl-carrier protein] reductase: CT688_08070.
- Ultra-long-chain mono-unsaturated trans-2-enoyl-[acyl-carrier protein] => Ultra-long-chain mono-unsaturated acyl-[acyl-carrier protein]. Ultra-long-chain mono-unsaturated acyl-[acyl-carrier protein] + NAD+ <=> Ultra-long-chain mono-unsaturated trans-2-enoyl-[acyl-carrier protein] + NADH + H+ (R13269, EC 1.3.1.118). Catalysed by meromycolic acid enoyl-[acyl-carrier protein] reductase: CT688_08065.
- Ultra-long-chain di-unsaturated 3-oxo-fatty acyl-[acyl-carrier protein] => Ultra-long-chain di-unsaturated (3R)-3-hydroxyacyl-[acyl-carrier protein]. Ultra-long-chain di-unsaturated (3R)-3-hydroxyacyl-[acyl-carrier protein] + NADP+ <=> Ultra-long-chain di-unsaturated 3-oxo-fatty acyl-[acyl-carrier protein] + NADPH + H+ (R13271, EC 1.1.1.-). Catalysed by meromycolic acid 3-oxoacyl-[acyl-carrier protein] reductase: CT688_08070.
- Ultra-long-chain di-unsaturated trans-2-enoyl-[acyl-carrier protein] => Ultra-long-chain di-unsaturated acyl-[acyl-carrier protein]. Ultra-long-chain di-unsaturated acyl-[acyl-carrier protein] + NAD+ <=> Ultra-long-chain di-unsaturated trans-2-enoyl-[acyl-carrier protein] + NADH + H+ (R13273, EC 1.3.1.118). Catalysed by meromycolic acid enoyl-[acyl-carrier protein] reductase: CT688_08065.
- Apo-[acyl-carrier protein] => Acyl-carrier protein. CoA + Apo-[acyl-carrier protein] <=> Adenosine 3',5'-bisphosphate + Acyl-carrier protein (R01625, EC 2.7.8.7). Catalysed by holo-[acyl-carrier protein] synthase: CT688_05110; enterobactin synthetase component D / holo-[acyl-carrier protein] synthase: CT688_08935.

Other genes on the map:
- CT688_06005: acyl carrier protein [K02078]
- CT688_14605: ketoacyl-ACP synthase III [K11608; EC 2.3.1.301]

The pathway described above: Mycolic acid biosynthesis - Dietzia sp. JS16-p6b
KEGG pathway diz00074
Class: Metabolism > Lipid metabolism

Modules complete in this genome:
- Mycolic acid biosynthesis, meromycolic acid + alpha-carboxyacyl-CoA + trehalose => TMM => TDM/mAGP/GMM (M00887)
